LPS core biosynthesis in Silvibacterium bohemicum

Class: Bacterial outer membrane biogenesis. Proteins placed by automatic annotation (unreviewed entries).

Member: lipid IVA 3-deoxy-D-manno-octulosonic acid transferase (EC 2.4.99.12). Genes: HNQ77_005057 (A0A841K0F2)
  lipid IVA (E. coli) + CMP-3-deoxy-beta-D-manno-octulosonate = alpha-Kdo-(2->6)-lipid IVA (E. coli) + CMP + H(+) [RHEA:28066]
